XMP biosynthesis via de novo pathway in Anoxybacillus tengchongensis

Class: Purine metabolism. Proteins placed by automatic annotation (unreviewed entries).

Sub-pathway: XMP from IMP
Step 1 of 1: IMP dehydrogenase (EC 1.1.1.205). Genes: guaB (HNQ82_002886, A0A7X0DCD7)
  IMP + NAD(+) + H2O = XMP + NADH + H(+) [RHEA:11708]
